Organism: Syntrophomonas wolfei sub wolfei Goettingen G311, genome GCF_000014725.1 (Clostridia); 10 of 27 orthologous groups of one pathway present.

- FimT, Type IV pilus assembly protein FimT or FimU (COG4970): SWOL_RS02665 (WP_041427308.1, 146 aa)
- GspE, Type II secretion system/type IV pilus assembly ATPase GspE/PulE/PilB (COG2804): SWOL_RS02700 (WP_011639970.1, 417 aa)
- GspF, Type II secretion system/type IV pilus membrane platform protein GspF/PulF/PilC (COG1459): SWOL_RS02710 (WP_011639972.1, 402 aa)
- GspL, Type II secretion system/type IV pilus alignment protein GspL/PulL/PilM (COG4972): SWOL_RS02740 (WP_011639978.1, 353 aa)
- GspM, Type II secretion system/type IV pilus alignment protein GspM/PulM/PilN (COG3166): SWOL_RS02745 (WP_041427318.1, 182 aa)
- GspO, Type II secretion system/type IV prepilin peptidase GspO/PulO/PilD (COG1989): SWOL_RS02735 (WP_207635319.1, 244 aa)
- GspO, Type II secretion system/type IV prepilin peptidase GspO/PulO/PilD (COG2165): SWOL_RS02715 (WP_011639973.1, 140 aa)
- PilO, Type II secretion system/type IV pilus alignment protein PilO (COG3167): SWOL_RS02750 (WP_011639980.1, 264 aa)
- PilT, Type IV pilus retraction ATPase PilT/PilU (COG2805): SWOL_RS02705 (WP_041427730.1, 347 aa)
- PilV, Type IV pilus minor pilin/pseudopilin PilV (COG4967): SWOL_RS02720 (WP_011639974.1, 143 aa)
Not found in this genome: EpsS (COG6003), GspC (COG3031), GspD (COG1450), GspN (COG6001), GspS (COG6002), ComE (COG4796), PulJ (COG4795), FimV (COG3170), PilA (COG4969), PilE (COG4968), PilF (COG3063), PilJ (COG6004), PilW (COG4966), PilX (COG4726), PilY1 (COG3419), PilX2 (COG6006), PilY2 (COG6005)

Pathway or system: Type II secretion/Type IV pili.
